Organism: Halopenitus malekzadehii. Proteins placed by automatic annotation (unreviewed entries).

Member: tRNA-guanine(15) transglycosylase (EC 2.4.2.48). Genes: tgtA (SAMN05192561_103104, A0A1H6ISN6)
  guanosine(15) in tRNA + 7-cyano-7-carbaguanine = 7-cyano-7-carbaguanosine(15) in tRNA + guanine [RHEA:43164]
Other members. Genes: SAMN05192561_10372 (A0A1H6IKG3)

Pathway: archaeosine-tRNA biosynthesis (trna modification) in Halopenitus malekzadehii.
